N-acetylneuraminate degradation in Sinocyclocheilus grahami

Class: Amino-sugar metabolism. Proteins placed by automatic annotation (unreviewed entries).

Sub-pathway: D-fructose 6-phosphate from N-acetylneuraminate
Step 4 of 5: N-acetylglucosamine-6-phosphate deacetylase (EC 3.5.1.25). Genes: LOC107563223 (A0A672PRH9)
  N-acetyl-D-glucosamine 6-phosphate + H2O = D-glucosamine 6-phosphate + acetate [RHEA:22936]
